Organism: Pseudidiomarina aestuarii. Proteins placed by automatic annotation (unreviewed entries).

Sub-pathway: L-ectoine from L-aspartate 4-semialdehyde
Step 3 of 3: ectoine synthase (EC 4.2.1.108). Genes: ectC (CWE22_07715, A0A7Z6ZVD1)
  (2S)-4-acetamido-2-aminobutanoate = L-ectoine + H2O [RHEA:17281]

Pathway: ectoine biosynthesis (amine and polyamine biosynthesis) in Pseudidiomarina aestuarii.
